Organism: Adhaeribacter aerolatus. Proteins placed by automatic annotation (unreviewed entries).

Sub-pathway: 3-deoxy-D-manno-octulosonate from D-ribulose 5-phosphate
Step 2 of 3: 3-deoxy-8-phosphooctulonate synthase (EC 2.5.1.55). Genes: AAE02nite_45520 (A0A512B4J8)
  D-arabinose 5-phosphate + phosphoenolpyruvate + H2O = 3-deoxy-alpha-D-manno-2-octulosonate-8-phosphate + phosphate [RHEA:14053]

Pathway: 3-deoxy-D-manno-octulosonate biosynthesis (carbohydrate biosynthesis) in Adhaeribacter aerolatus.
